A KEGG organism pathway
Organism: Sutcliffiella cohnii (Prokaryotes > Bacteria > Bacilli > Sutcliffiella)
Projected from a reference pathway through KEGG orthologs, so not all of it need apply to this organism.
Only part of this genome's gene assignments is listed here.

Reactions:
  trans-3-Chloro-2-propene-1-ol => trans-3-Chloroallyl aldehyde. trans-3-Chloro-2-propene-1-ol + NAD+ <=> trans-3-Chloroallyl aldehyde + NADH + H+ (R05233, EC 1.1.1.1). Catalysed by alcohol dehydrogenase, propanol-preferring: BC6307_01815, BC6307_10705.
  cis-3-Chloro-2-propene-1-ol => cis-3-Chloroallyl aldehyde. cis-3-Chloro-2-propene-1-ol + NAD+ <=> cis-3-Chloroallyl aldehyde + NADH + H+ (R05234, EC 1.1.1.1). Catalysed by alcohol dehydrogenase, propanol-preferring: BC6307_01815, BC6307_10705.

Name of this pathway: Chloroalkane and chloroalkene degradation - Sutcliffiella cohnii
KEGG pathway bcoh00625
Class: Metabolism > Xenobiotics biodegradation and metabolism
